Protoporphyrin-IX biosynthesis in Galbitalea soli

Class: Porphyrin-containing compound metabolism. Proteins placed by automatic annotation (unreviewed entries).

Sub-pathway: 5-aminolevulinate from L-glutamyl-tRNA(Glu)
Step 1 of 2: glutamyl-tRNA reductase (EC 1.2.1.70). Genes: hemA (G3T37_13915, A0A7C9PPU1)
  (S)-4-amino-5-oxopentanoate + tRNA(Glu) + NADP(+) = L-glutamyl-tRNA(Glu) + NADPH + H(+) [RHEA:12344]
Step 2 of 2: glutamate-1-semialdehyde 2,1-aminomutase (EC 5.4.3.8). Genes: hemL (G3T37_13970, A0A7C9TRT7)
  (S)-4-amino-5-oxopentanoate = 5-aminolevulinate [RHEA:14265]

Sub-pathway: coproporphyrinogen-III from 5-aminolevulinate
Step 1 of 4: porphobilinogen synthase (EC 4.2.1.24). Genes: hemB (G3T37_13965, A0A7C9TRU9)
  2 5-aminolevulinate = porphobilinogen + 2 H2O + H(+) [RHEA:24064]
Step 4 of 4: uroporphyrinogen decarboxylase (EC 4.1.1.37). Genes: hemE (G3T37_13920, A0A7C9PPQ8)
  uroporphyrinogen III + 4 H(+) = coproporphyrinogen III + 4 CO2 [RHEA:19865]
